Organism: Methylophilus medardicus. Proteins placed by automatic annotation (unreviewed entries).

Sub-pathway: dUMP from dCTP (dUTP route)
Step 1 of 2: dCTP deaminase (EC 3.5.4.13). Genes: dcd (FIU01_04850, A0A5B8CRQ4)
  dCTP + H2O + H(+) = dUTP + NH4(+) [RHEA:22680]
Step 2 of 2: dUTP diphosphatase (EC 3.6.1.23). Genes: dut (FIU01_01860, A0A5B8CQ71)
  dUTP + H2O = dUMP + diphosphate + H(+) [RHEA:10248]

Pathway: dUMP biosynthesis (pyrimidine metabolism) in Methylophilus medardicus.
